MapMan bin: DNA damage response > mismatch repair (MMR)
Species: Musa acuminata
Database: MapMan bin assignment (PLAZA 5.0)
Identifier: 14.7
Parent bin: DNA damage response
Child terms with annotated genes: DNA damage response > mismatch repair (MMR) > MSH2-x mismatch repair heterodimer components (4); DNA damage response > mismatch repair (MMR) > MLH1-PMS1 heterodimer (2)

DNA damage response > mismatch repair (MMR) > MSH2-x mismatch repair heterodimer components (4):
Ma05_g26770, Ma06_g15000, Ma07_g13170, Ma07_g18410

DNA damage response > mismatch repair (MMR) > MLH1-PMS1 heterodimer (2):
Ma05_g18470, Ma06_g21630
